UDP-α-D-glucuronate biosynthesis (from UDP-glucose)

Organism: Zea mays CML69
Source: MaizeGDB_E2P2_CML69 E2P2 pathway table (computationally predicted pathway/genome database)

Identifier: PWY-7346
Synonyms: UDP-α-D-glucuronate biosynthesis; UDP-glucuronic acid biosynthesis (from UDP-glucose); UDP-GlcA biosynthesis
Pathway class: UDP-sugar Biosynthesis
Part of: UDP-α-D-xylose biosynthesis
Linked pathways: UDP-α-D-glucose -> UDP-α-D-glucose biosynthesis I
Evidence in the reference record: experimental

Summary (from the reference record of this pathway):
General Background UDP-α-D-glucuronate is a common compound found in all kingdoms of life. In some Gram-negative bacteria it is a precursor for synthesis of the O-antigen, a component of the outer membrane lipopolysaccharides (see superpathway of UDP-glucose-derived O-antigen building blocks biosynthesis), or of cell wall components such as colanic acid (see colanic acid building blocks biosynthesis). In some Gram-positive bacteria it is involved in the synthesis of the capsular polysaccharide [PMID 7929009]. In plants a large amount of the cell-wall biomass is derived from UDP-α-D-glucuronate through the complex interconversion of nucleotide sugars (for review see [PMID 15134748]). UDP-α-D-glucuronate is converted to a number of other sugars including UDP-α-D-galacturonate, UDP-α-D-xylose and UDP-β-L-arabinopyranose (see UDP-sugars interconversion), which form diverse plant cell wall hemicellulose polymers. In animals UDP-α-D-glucuronate is an intermediate in the synthesis of L-ascorbate by certain organsisms (see L-ascorbate biosynthesis IV and L-ascorbate biosynthesis V). The other anomeric form, β-D-glucuronate, is found in glycosaminoglycan side chains of proteoglycan core proteins and polymers, such as hyaluronan and chondroitin sulfate. It is also the substrate for liver glucuronosyltransferases that glucuronidate xenobiotics and some endogenous compounds in an important pathway for the metabolism of toxins and drugs. The resulting glucuronides are rapidly excreted through the biliary tract or kidneys (in [PMID 9737970]). About This Pathway The most common route for formation of UDP-α-D-glucuronate is by the hydroxylation of UDP-α-D-glucose, catalyzed by EC 1.1.1.22, UDP-glucose 6-dehydrogenase. A second route has been observed in plants, starting with the polyol myo-inositol (see UDP-α-D-glucuronate biosynthesis (from myo-inositol)).

Steps:
1. UDP-α-D-glucose + H2O + 2 NAD+ => UDP-α-D-glucuronate + 2 NADH + 3 H+ (EC 1.1.1.22; UGD-RXN)
   enzyme: UDP-glucose 6-dehydrogenase, encoded by Zm00020ab050770, Zm00020ab058430, Zm00020ab217590

Genes (3): Zm00020ab050770, Zm00020ab058430, Zm00020ab217590
